AGORA2 Paeniclostridium sordellii W2967: Purine catabolism
Organism: Paeniclostridium sordellii W2967
9 reactions and 11 genes.
Reactions are grouped by the subsystem they have in other AGORA2 strains.

1. 5aizc decarboxylase (5AIZCDC), EC 4.1.1.21
   5-amino-1-(5-phospho-D-ribosyl)imidazole-4-carboxylate + H+ → 5-amino-1-(5-phospho-D-ribosyl)imidazole + CO2  (cytoplasm)
   Genes: (Paeniclostridium_sordellii_W2967__.RAST.CDS.2900 and unknown gene) or Paeniclostridium_sordellii_W2967__.RAST.CDS.2900

2. Adenosine Deaminase (ADA), EC 3.5.4.4
   Adenosine + H2O + H+ → Inosine + Ammonium  (cytoplasm)
   Genes: Paeniclostridium_sordellii_W2967__.RAST.CDS.813 or Paeniclostridium_sordellii_W2967__.RAST.CDS.354

3. Purine-Nucleoside Phosphorylase (Inosine) (PUNP5), EC 2.4.2.1, 2.4.2.15
   Inosine + phosphate ⇌ Hypoxanthine + alpha-D-Ribose 1-phosphate  (cytoplasm)
   Genes: Paeniclostridium_sordellii_W2967__.RAST.CDS.2027 or Paeniclostridium_sordellii_W2967__.RAST.CDS.463 or Paeniclostridium_sordellii_W2967__.RAST.CDS.1437 or Paeniclostridium_sordellii_W2967__.RAST.CDS.272

4. Purine-Nucleoside Phosphorylase (Deoxyinosine) (PUNP6), EC 2.4.2.1, 2.4.2.4
   Deoxyinosine + phosphate ⇌ 2-Deoxy-D-ribose 1-phosphate + Hypoxanthine  (cytoplasm)
   Genes: Paeniclostridium_sordellii_W2967__.RAST.CDS.2027 or Paeniclostridium_sordellii_W2967__.RAST.CDS.463 or Paeniclostridium_sordellii_W2967__.RAST.CDS.1437 or Paeniclostridium_sordellii_W2967__.RAST.CDS.272

5. Purine-Nucleoside Phosphorylase (Deoxyadenosine) (PUNP2), EC 2.4.2.1
   2-deoxyadenosine + phosphate ⇌ 2-Deoxy-D-ribose 1-phosphate + Adenine  (cytoplasm)
   Genes: Paeniclostridium_sordellii_W2967__.RAST.CDS.272 or Paeniclostridium_sordellii_W2967__.RAST.CDS.2027 or Paeniclostridium_sordellii_W2967__.RAST.CDS.463 or Paeniclostridium_sordellii_W2967__.RAST.CDS.1437

6. Purine-Nucleoside Phosphorylase (Deoxyguanosine) (PUNP4), EC 2.4.2.1, 2.4.2.4
   Deoxyguanosine + phosphate ⇌ 2-Deoxy-D-ribose 1-phosphate + Guanine  (cytoplasm)
   Genes: Paeniclostridium_sordellii_W2967__.RAST.CDS.463 or Paeniclostridium_sordellii_W2967__.RAST.CDS.2027 or Paeniclostridium_sordellii_W2967__.RAST.CDS.1437 or Paeniclostridium_sordellii_W2967__.RAST.CDS.272

7. Guanine Deaminase (GUAD), EC 3.5.4.3
   Guanine + H2O + H+ → Ammonium + Xanthine  (cytoplasm)
   Genes: Paeniclostridium_sordellii_W2967__.RAST.CDS.2472

8. Xanthine phosphoribosyltransferase, reversible (XPPTr), EC 2.4.2.22, 2.4.2.8
   Diphosphate + Xanthosine 5-phosphate ⇌ 5-Phospho-alpha-D-ribose 1-diphosphate + Xanthine  (cytoplasm)
   Genes: Paeniclostridium_sordellii_W2967__.RAST.CDS.2591 or Paeniclostridium_sordellii_W2967__.RAST.CDS.1881 or Paeniclostridium_sordellii_W2967__.RAST.CDS.2237

9. Purine-Nucleoside Phosphorylase (Guanosine) (PUNP3), EC 2.4.2.1, 2.4.2.15
   Guanosine + phosphate ⇌ Guanine + alpha-D-Ribose 1-phosphate  (cytoplasm)
   Genes: Paeniclostridium_sordellii_W2967__.RAST.CDS.272 or Paeniclostridium_sordellii_W2967__.RAST.CDS.463 or Paeniclostridium_sordellii_W2967__.RAST.CDS.2027 or Paeniclostridium_sordellii_W2967__.RAST.CDS.1437

Genes: Paeniclostridium_sordellii_W2967__.RAST.CDS.2900, Paeniclostridium_sordellii_W2967__.RAST.CDS.813, Paeniclostridium_sordellii_W2967__.RAST.CDS.354, Paeniclostridium_sordellii_W2967__.RAST.CDS.2472, Paeniclostridium_sordellii_W2967__.RAST.CDS.272, Paeniclostridium_sordellii_W2967__.RAST.CDS.2027, Paeniclostridium_sordellii_W2967__.RAST.CDS.463, Paeniclostridium_sordellii_W2967__.RAST.CDS.1437, Paeniclostridium_sordellii_W2967__.RAST.CDS.2591, Paeniclostridium_sordellii_W2967__.RAST.CDS.1881, Paeniclostridium_sordellii_W2967__.RAST.CDS.2237